A KEGG organism pathway
Organism: Kineococcus radiotolerans (Prokaryotes > Bacteria > Actinomycetota > Kineococcus)
The steps and any description are KEGG's general ones. This genome's genes are matched to them by orthology.

## Reaction sequence 1
(1) D-Galactose <=> alpha-D-Galactose (R10619, EC 5.1.3.3). Catalysed by aldose 1-epimerase: Krad_0282, Krad_0621, Krad_3640.
(2) alpha-D-Galactose => alpha-D-Galactose 1-phosphate. ATP + alpha-D-Galactose <=> ADP + alpha-D-Galactose 1-phosphate (R01092, EC 2.7.1.6). Catalysed by galactokinase: Krad_3973.
(3) alpha-D-Galactose 1-phosphate + UDP-glucose <=> UDP-alpha-D-galactose + D-Glucose 1-phosphate. UDP-glucose + alpha-D-Galactose 1-phosphate <=> D-Glucose 1-phosphate + UDP-alpha-D-galactose (R00955, EC 2.7.7.12). Catalysed by UDPglucose--hexose-1-phosphate uridylyltransferase: Krad_3972.
(4) UDP-alpha-D-galactose <=> UDP-glucose. UDP-glucose <=> UDP-alpha-D-galactose (R00291, EC 5.1.3.2). Catalysed by UDP-glucose 4-epimerase: Krad_2594, Krad_3871.

## Further reactions
  UDP-alpha-D-galactose <=> UDP-alpha-D-galactofuranose (R00505, EC 5.4.99.9). Catalysed by UDP-galactopyranose mutase: Krad_3888.
  D-Tagatose 6-phosphate <=> D-Tagatose 1,6-bisphosphate. D-Tagatose 6-phosphate + ATP <=> D-Tagatose 1,6-bisphosphate + ADP (R03236, EC 2.7.1.11). Catalysed by 6-phosphofructokinase 1: Krad_4274; ATP-dependent phosphofructokinase / diphosphate-dependent phosphofructokinase: Krad_3234.
  D-Tagatose 6-phosphate <=> D-Tagatose 1,6-bisphosphate. CTP + D-Tagatose 6-phosphate <=> CDP + D-Tagatose 1,6-bisphosphate (R03237, EC 2.7.1.11). Catalysed by 6-phosphofructokinase 1: Krad_4274.
  D-Tagatose 6-phosphate <=> D-Tagatose 1,6-bisphosphate. UTP + D-Tagatose 6-phosphate <=> UDP + D-Tagatose 1,6-bisphosphate (R03238, EC 2.7.1.11). Catalysed by 6-phosphofructokinase 1: Krad_4274.
  D-Tagatose 6-phosphate <=> D-Tagatose 1,6-bisphosphate. ITP + D-Tagatose 6-phosphate <=> IDP + D-Tagatose 1,6-bisphosphate (R03239, EC 2.7.1.11). Catalysed by 6-phosphofructokinase 1: Krad_4274.
  Lactose => alpha-D-Glucose + D-Galactose. Lactose + H2O <=> alpha-D-Glucose + D-Galactose (R01678, EC 3.2.1.23). Catalysed by beta-galactosidase: Krad_2527, Krad_3466.
  alpha-D-Glucose <=> alpha-D-Glucose 6-phosphate. ATP + alpha-D-Glucose <=> ADP + alpha-D-Glucose 6-phosphate (R01786, EC 2.7.1.2). Catalysed by glucokinase: Krad_0112, Krad_1071, Krad_2160, Krad_3238, Krad_3239, Krad_3734.
  Galactan => D-Galactose. Galactan + H2O <=> D-Galactose + Galactan (R01105, EC 3.2.1.23). Catalysed by beta-galactosidase: Krad_2527, Krad_3466; beta-galactosidase: Krad_0412, Krad_3970.
  alpha-D-Galactosyl-(1->3)-1D-myo-inositol <=> D-Galactose + myo-Inositol. alpha-D-Galactosyl-(1->3)-1D-myo-inositol + H2O <=> myo-Inositol + D-Galactose (R01194, EC 3.2.1.22). Catalysed by alpha-galactosidase: Krad_3471.
  Raffinose => Sucrose. Raffinose + H2O <=> D-Galactose + Sucrose (R01103, EC 3.2.1.22). Catalysed by alpha-galactosidase: Krad_3471.
  Sucrose => D-Glucose + D-Fructose. Sucrose + H2O <=> D-Fructose + D-Glucose (R00801, EC 3.2.1.20). Catalysed by alpha-glucosidase: Krad_3300, Krad_3538, Krad_4117.
  Melibiose => D-Galactose + D-Glucose. Melibiose + H2O <=> D-Galactose + D-Glucose (R01101, EC 3.2.1.22). Catalysed by alpha-galactosidase: Krad_3471.
  Stachyose => D-Galactose + Raffinose. Stachyose + H2O <=> Raffinose + D-Galactose (R03634, EC 3.2.1.22). Catalysed by alpha-galactosidase: Krad_3471.
  D-Gal alpha 1->6D-Gal alpha 1->6D-Glucose => Melibiose + D-Galactose. D-Gal alpha 1->6D-Gal alpha 1->6D-Glucose + H2O <=> D-Galactose + Melibiose (R05549, EC 3.2.1.22). Catalysed by alpha-galactosidase: Krad_3471.
  D-Glucose 1-phosphate <=> UDP-glucose. UTP + D-Glucose 1-phosphate <=> Diphosphate + UDP-glucose (R00289, EC 2.7.7.9). Catalysed by UTP--glucose-1-phosphate uridylyltransferase: Krad_3689.
  D-Glucose 1-phosphate <=> alpha-D-Glucose 6-phosphate (R00959, EC 5.4.2.2). Catalysed by phosphoglucomutase: Krad_0143.
  3-beta-D-Galactosyl-sn-glycerol <=> Glycerol + D-Galactose. 3-beta-D-Galactosyl-sn-glycerol + H2O <=> D-Galactose + Glycerol (R01104, EC 3.2.1.22). Catalysed by alpha-galactosidase: Krad_3471.
  Epimelibiose <=> D-Mannose + D-Galactose. Epimelibiose + H2O <=> D-Mannose + D-Galactose (R01329, EC 3.2.1.22). Catalysed by alpha-galactosidase: Krad_3471.
  Melibiitol <=> D-Sorbitol + D-Galactose. Melibiitol + H2O <=> D-Sorbitol + D-Galactose (R02926, EC 3.2.1.22). Catalysed by alpha-galactosidase: Krad_3471.

Name of this pathway: Galactose metabolism - Kineococcus radiotolerans
KEGG pathway kra00052
Class: Metabolism > Carbohydrate metabolism

## Modules complete in this genome
  Galactose degradation, Leloir pathway, galactose => alpha-D-glucose-1P (M00632)
  UDP-Gal biosynthesis, Gal => UDP-Gal (M00554)
  UDP-Galf biosynthesis, UDP-Glc => UDP-Galf (M01004)
